# Amino acid metabolism > biosynthesis > serine family > glycine

Organism: Daucus carota
Source: MapMan bin assignment (PLAZA 5.0)

Amino acid metabolism > biosynthesis > serine family > glycine > serine hydroxymethyltransferase (SHM) (3):
DCAR_005484, DCAR_024533, DCAR_001825

Identifier: 4.1.4.3
Parent bin: Amino acid metabolism > biosynthesis > serine family
Child terms with annotated genes: Amino acid metabolism > biosynthesis > serine family > glycine > serine hydroxymethyltransferase (SHM) (3)
